One subsystem of 16bestgem Fucus serratus MALE, a genome-scale metabolic model of Fucus serratus: 3 reactions and 9 genes.

1. Formate:tetrahydrofolate ligase (ADP-forming)
   a tetrahydrofolate + ATP + formate -> an N10-formyltetrahydrofolate + ADP + phosphate  (cytosol)
   Genes: (F_serratus_M_contig40_12451_1 and F_serratus_M_contig1096_875_1 and F_serratus_M_contig1252_1904_1) or (F_serratus_M_contig453_13758_1) or (F_serratus_M_contig569_16031_1) or (F_serratus_M_contig1096_875_1)

2. 5,10-Methenyltetrahydrofolate 5-hydrolase(decyclizing)
   a 5,10-methenyltetrahydrofolate + H2O <-> an N10-formyltetrahydrofolate + H+  (cytosol)
   Genes: (F_serratus_M_contig1096_875_1) or (F_serratus_M_contig453_13758_1) or (F_serratus_M_contig1252_1904_1) or (F_serratus_M_contig40_12451_1) or (F_serratus_M_contig40_12451_1 and F_serratus_M_contig1096_875_1 and F_serratus_M_contig1252_1904_1) or (F_serratus_M_contig569_16031_1)

3. 5,10-methylenetetrahydrofolate:NADP+ oxidoreductase
   a 5,10-methylenetetrahydrofolate + NADP+ <-> a 5,10-methenyltetrahydrofolate + NADPH  (cytosol)
   Genes: (F_serratus_M_contig1096_875_1) or (F_serratus_M_contig453_13758_1) or (F_serratus_M_contig1252_1904_1) or (F_serratus_M_contig40_12451_1) or (F_serratus_M_contig40_12451_1 and F_serratus_M_contig1096_875_1 and F_serratus_M_contig1252_1904_1) or (F_serratus_M_contig1701_4538_1 and F_serratus_M_contig4594_13886_1) or (F_serratus_M_contig4077_12607_1 and F_serratus_M_contig3246_10441_1) or (F_serratus_M_contig569_16031_1)

Subsystem: formate assimilation into 5,10-methylenetetrahydrofolate